1,6-anhydro-N-acetylmuramate degradation in Acinetobacter kyonggiensis

Class: Amino-sugar metabolism. Proteins placed by automatic annotation (unreviewed entries).

Member: anhydro-N-acetylmuramic acid kinase (EC 2.7.1.170). Genes: anmK (SAMN05421643_1213, A0A1H3LWM4)
  1,6-anhydro-N-acetyl-beta-muramate + ATP + H2O = N-acetyl-D-muramate 6-phosphate + ADP + H(+) [RHEA:24952]
